Organism: Aquilegia oxysepala
Source: MapMan bin assignment (PLAZA 5.0)

Membrane CF0 subcomplex (1):
Aqoxy7G03649

Peripheral CF1 subcomplex (3):
Aqoxy1G02146 Aqoxy7G00951 Aqoxy6G00501

Assembly (3):
Aqoxy3G03517, Aqoxy5G01507, Aqoxy1G02064

MapMan bin: Photosynthesis > photophosphorylation > ATP synthase complex
Identifier: 1.1.9
Parent bin: Photosynthesis > photophosphorylation
Child terms with annotated genes: Photosynthesis > photophosphorylation > ATP synthase complex > membrane CF0 subcomplex (1); Photosynthesis > photophosphorylation > ATP synthase complex > peripheral CF1 subcomplex (3); Photosynthesis > photophosphorylation > ATP synthase complex > assembly (3)
